Organism: Aureobasidium namibiae CBS 147.97. Proteins placed by automatic annotation (unreviewed entries).

Sub-pathway: glutathione from L-cysteine and L-glutamate
Step 1 of 2: glutamate--cysteine ligase (EC 6.3.2.2). Genes: M436DRAFT_85911 (A0A074X2Y2)
  L-cysteine + L-glutamate + ATP = gamma-L-glutamyl-L-cysteine + ADP + phosphate + H(+) [RHEA:13285]
Step 2 of 2: glutathione synthase (EC 6.3.2.3). Genes: M436DRAFT_84068 (A0A074WDC9)
  gamma-L-glutamyl-L-cysteine + glycine + ATP = glutathione + ADP + phosphate + H(+) [RHEA:13557]

Not placed at a step:
Other members. Genes: M436DRAFT_50270 (A0A074WEU1)

Pathway: glutathione biosynthesis (sulfur metabolism) in Aureobasidium namibiae CBS 147.97.
